MapMan bin: RNA biosynthesis > RNA polymerase II-dependent transcription > transcription initiation > TATA box-binding protein (TBP) regulation > NC2 regulator heterodimer > component alpha
Species: Erigeron canadensis
Database: MapMan bin assignment (PLAZA 5.0)
Identifier: 15.3.3.6.1.1
Parent bin: RNA biosynthesis > RNA polymerase II-dependent transcription > transcription initiation > TATA box-binding protein (TBP) regulation > NC2 regulator heterodimer

Genes assigned to this bin (3):
- ECA234G0839
- ECA238G0759
- ECA240G3859
